Organism: Selenobaculum gbiensis ICN-92133, genome GCF_030273445.1 (Negativicutes); 8 of 11 orthologous groups of one pathway present.

- ThiC, 4-amino-2-methyl-5-hydroxymethylpyrimidine (HMP) synthase ThiC (COG0422; EC 4.1.99.17): P3F81_RS04120 (WP_147667784.1, 434 aa)
- ThiD, Hydroxymethylpyrimidine/phosphomethylpyrimidine kinase (COG0351; EC 2.7.1.49;EC 2.7.4.7): P3F81_RS05190 (WP_147670705.1, 266 aa)
- ThiS, Sulfur carrier protein ThiS (COG2104): P3F81_RS03785 (WP_309320636.1, 66 aa)
- ThiE, Thiamine monophosphate synthase (COG0352; EC 2.5.1.3): P3F81_RS03805 (WP_147667755.1, 218 aa)
- ThiG, Thiazole synthase ThiGH, ThiG subunit (COG2022; EC 2.8.1.10): P3F81_RS03790 (WP_147667752.1, 257 aa)
- ThiH, 2-iminoacetate synthase ThiH (COG1060; EC 4.1.99.19): P3F81_RS00410 (WP_147667429.1, 361 aa), P3F81_RS03795 (WP_147667753.1, 366 aa), P3F81_RS04200 (WP_147668221.1, 357 aa), P3F81_RS04210 (WP_147667799.1, 342 aa), P3F81_RS04870 (WP_147668139.1, 475 aa)
- ThiL, Thiamine monophosphate kinase (COG0611; EC 2.7.4.16): P3F81_RS04125 (WP_147667785.1, 329 aa)
- ThiM, Hydroxyethylthiazole kinase (COG2145; EC 2.7.1.50): P3F81_RS02465 (WP_309320782.1, 268 aa)
Not found in this genome: ThiI (COG0301), ThiN (COG1564), ThiR (COG1992)

Pathway or system: Thiamine biosynthesis.
